Organism: Rhizobium metallidurans. Proteins placed by automatic annotation (unreviewed entries).

Member: 3-deoxy-8-phosphooctulonate synthase (EC 2.5.1.55). Genes: kdsA (GGQ67_002158, A0A7W6GAZ2)
  D-arabinose 5-phosphate + phosphoenolpyruvate + H2O = 3-deoxy-alpha-D-manno-2-octulosonate-8-phosphate + phosphate [RHEA:14053]

Pathway: lipopolysaccharide biosynthesis (bacterial outer membrane biogenesis) in Rhizobium metallidurans.
